Noxa1
Organism: Mus musculus (translated from human by orthology)
Identifier: Q8CJ00
Protein name: NADPH oxidase activator 1

Regulation collected from pathway and interaction resources:
1. Noxo1 (NADPH oxidase organizer 1) activates Noxa1 [HINT, HPRD, InnateDB, SIGNOR; PMID 17126813, 35031518, 12716910, 20110267, 20943948]
2. Src (Proto-oncogene tyrosine-protein kinase Src) activates Noxa1 [PhosphoSite, REACH, RLIMS-P, SIGNOR, Sparser, iPTMnet; PMID 20943948, 22581922, 29262595, 32456226]
3. Mapk1 (Mitogen-activated protein kinase 1) inhibits Noxa1 [InnateDB, PhosphoSite, SIGNOR, Sparser, iPTMnet, phosphoELM; PMID 20110267, 20230789]
4. Nox1 (NADPH oxidase 1) activates Noxa1 [BioGRID, InnateDB, Wang; PMID 16329988, 20110267]
5. Prkaca (cAMP-dependent protein kinase catalytic subunit alpha) inhibits Noxa1 [PhosphoSite, SIGNOR, iPTMnet, phosphoELM; PMID 17913709, 20110267]
6. Foxo1 (Forkhead box protein O1) activates Noxa1 [SPIKE; PMID 21245099]
7. Mapk14 (Mitogen-activated protein kinase 14) acts on Noxa1 [InnateDB, PhosphoSite, iPTMnet, phosphoELM; PMID 20110267]
8. Mapk3 (Mitogen-activated protein kinase 3) inhibits Noxa1 [PhosphoSite, SIGNOR, iPTMnet, phosphoELM; PMID 20230789]
9. Prkca inhibits Noxa1 [PhosphoSite, SIGNOR, iPTMnet, phosphoELM; PMID 20110267]
10. Prkcg (Protein kinase C gamma type) acts on Noxa1 [HPRD, PhosphoPoint, SPIKE; PMID 16713569]
11. Sh3pxd2a (SH3 and PX domain-containing protein 2A) activates Noxa1 [SIGNOR; PMID 20943948]
12. Sh3pxd2b activates Noxa1 [SIGNOR; PMID 20943948]
13. Tp53 (Cellular tumor antigen p53) induces transcription of Noxa1 [SIGNOR; PMID 19879762]
14. Phosphorylation at Tyr110 by Src [PhosphoSite, REACH, RLIMS-P, SIGNOR, Sparser; PMID 20943948, 22581922, 29262595, 32456226]
15. Phosphorylation at Ser240 by Mapk14 [PhosphoSite]
16. Phosphorylation at Tyr252 by Mapk3 [PhosphoSite]; Mapk1 [PhosphoSite]
17. Phosphorylation at Ser282 by Mapk1 [PhosphoSite, SIGNOR, Sparser, phosphoELM; PMID 20110267, 20230789]; Mapk3 [PhosphoSite, SIGNOR, phosphoELM; PMID 20230789]; Mapk14 [PhosphoSite, phosphoELM]
18. Binding partners, no direction known: Noxa1 [HINT, HuRI; PMID 32961197]; Rac2 [HPRD, InnateDB; PMID 12716910, 20110267]; Smug1 [HuRI, IntAct; PMID 32296183]